Cysteine biosynthesis in Falsihalocynthiibacter arcticus PAMC 20958

Genome GCF_000812665.2 (Alphaproteobacteria); 6 of 8 orthologous groups present.

- MET3, Sulfate adenylyltransferase small subunit (COG2046; EC 2.7.7.4): RC74_RS01100 (WP_039004384.1, 568 aa)
- CysC, Adenylylsulfate kinase (COG0529; EC 2.7.1.25): RC74_RS01100 (WP_039004384.1, 568 aa)
- CysH, Phosphoadenylyl sulfate (PAPS) reductase (COG0175; EC 1.8.4.8): RC74_RS19570 (WP_052274618.1, 260 aa)
- CysI, Sulfite reductase beta subunit (hemoprotein) (COG0155; EC 1.8.1.2): RC74_RS19565 (WP_039000479.1, 556 aa)
- CysE, Serine acetyltransferase (COG1045; EC 2.3.1.30): RC74_RS15005 (WP_039002068.1, 267 aa)
- CysK, Cysteine synthase (COG0031; EC 2.5.1.47): RC74_RS16010 (WP_039000133.1, 345 aa)
Not found in this genome: CysN (COG2895), CysJ (COG0369)
